phylloquinol biosynthesis

Organism: Beta vulgaris subsp. vulgaris
Source: SugarbeetCyc enzyme list, placed on PMN pathways by enzyme name (computationally predicted pathway/genome database)

Steps:
1. 1,4-dihydroxy-2-naphthoate + an oxidized electron carrier => 2-carboxy-1,4-naphthoquinone + a reduced two electron carrier (RXN-17066)
   no enzyme is linked to this step in the database
2. 2-carboxy-1,4-naphthoquinone + phytyl diphosphate + H+ => demethylphylloquinone + diphosphate + CO2 (EC 2.5.1.130; RXN-7568)
   enzyme: 1,4-dihydroxy-2-naphthoate phytyltransferase, encoded by BV9_215480_SROA
3. demethylphylloquinone + NADPH + H+ => demethylphylloquinol + NADP+ (EC 1.6.5.12; RXN-17007)
   enzyme: demethylphylloquinone dehydrogenase, encoded by BV4_078310_QZZG, BV_009530_ZJEO, BV5_103790_ETSZ
4. S-adenosyl-L-methionine + demethylphylloquinol => phylloquinol + S-adenosyl-L-homocysteine + H+ (EC 2.1.1.329; RXN-7569)
   enzyme: demethylphylloquinol methyltransferase, encoded by BV6_155480_HQWP

Genes (5): BV9_215480_SROA, BV4_078310_QZZG, BV_009530_ZJEO, BV5_103790_ETSZ, BV6_155480_HQWP

Identifier: PWY-5027
Synonyms: vitamin K1 biosynthesis; phylloquinone biosynthesis
Pathway class: Phylloquinol Biosynthesis; Vitamin Biosynthesis
Part of: superpathway of phylloquinol biosynthesis
Linked pathways: 1,4-dihydroxy-2-naphthoate -> 1,4-dihydroxy-2-naphthoate biosynthesis II (plants); chorismate -> chorismate biosynthesis I
Evidence in the reference record: computational

Summary (from the reference record of this pathway):
General background: Phylloquinone (vitamin K1, 2-methyl-3-phytyl-1,4-naphthoquinone) acts as the electron transfer cofactor A1 of photosystem I (PS I) in higher plants and cyanobacteria. In microbial organisms a very similar compound menaquinone (menaquinol-8 biosynthesis) plays an essential role in several anaerobic electron transport systems [PMID 8626063]. The chemical structure of menaquinone (vitamin K2) exhibits a partly unsaturated predominantly C-40 side chain whereas phylloquinone consists of a mostly saturated, C-20 phytyl side chain [PMID 15686525]. The biosynthesis of phylloquinone was studied in detail in the cyanobacteria Synechocystis sp. PCC 6803 and the genes encoding enzymes of this pathway were identified by comparison with genes encoding enzymes of the menaquinone biosynthetic pathway in Escherichia coli [PMID 8626063]. With the isolation and functional confirmation of the homolog genes in Synechocystis encoding for phytyl transferase, 1,4-dihydroxy-2-naphthoate synthase [PMID 10722690], 2-phytyl-1,4-naphthoquinone methyltransferase [PMID 11772039], SHCHC synthase and o-succinylbenzoic acid-CoA synthase most of the enzymatic steps of the phylloquinone bisoynthesis have been determined and proven to be highly identical with those in the menaquinone biosynthesis. The biosynthesis of certain components of the multienzyme complex PS I of cyanobacteria and plants such as phylloquinone have been found to follow analogous routes including corresponding enzymatic activities which reflects the function and phylogenetic origin of PS I in photosynthetic species. About the pathway: The enzymatic steps involved in the biosynthesis of phylloquinone in cyanobacteria and plants are almost identical to the biosynthetic route leading to the microbial complement menaquinone. However, it has been demonstrated in cell suspensions of Galium mollugo that the formation of the key intermediate 1,4-dihydroxy-2-naphtoate (DHNA) preferably occurs via 4-(2'-carboxyphenyl)-4-oxobutyryl CoA. The o-succinylbenzoate CoA ligase catalyzes the attachment of the CoA to the C1 of the side chain of o-succinylbenzoate (OSB), creating the "aliphatic" variant of o-succinylbenzoate-CoA instead of forming the "aromatic" isomer where the CoA ester is attached to the aromatic carboxyl group. The following reaction, the prenylation of DHNA is the discernible step between phylloquinone and menaquinone biosynthesis. The DHNA phytyltransferase catalyzes the attachment of a C-20 phytyl side chain leading to demethylphylloquinone [PMID 15686525], whereas the microbial DHNA octaprenyltransferase attaches a C-40 side chain forming demethylmenaquinone-8. It has been found that phylloquinone is not absolutely required for efficient electron transfer in PS I [PMID 10722690]. In Synechocystis sp. PCC 6803 benzoquinones such as plastoquinone-9, usually acting as secondary electron acceptor in PS II [PMID 11470786] [PMID 15681848] can efficiently replace phylloquinone in the A1-site of PS I as a one-electron cofactor. However, as shown in an Arabidopsis mutant the deficiency of phylloquinone causes distortions in the thylakoid structure of chloroplasts, may abolish PS I and affects the functionality of PS II [PMID 15686525].
